UDP-N-acetyl-alpha-D-glucosamine biosynthesis in Salmo salar

Class: Nucleotide-sugar biosynthesis. Proteins placed by automatic annotation (unreviewed entries).

Sub-pathway: N-acetyl-alpha-D-glucosamine 1-phosphate from alpha-D-glucosamine 6-phosphate (route I)
Step 1 of 2: glucosamine-phosphate N-acetyltransferase (EC 2.3.1.4). Genes: GNA1 (B5X8G8)
  D-glucosamine 6-phosphate + acetyl-CoA = N-acetyl-D-glucosamine 6-phosphate + CoA + H(+) [RHEA:10292]
Step 2 of 2: phosphoacetylglucosamine mutase (EC 5.4.2.3). Genes: AGM1 (B5X1B2)
  N-acetyl-alpha-D-glucosamine 1-phosphate = N-acetyl-D-glucosamine 6-phosphate [RHEA:23804]

Sub-pathway: alpha-D-glucosamine 6-phosphate from D-fructose 6-phosphate
Step 1 of 1: glutamine--fructose-6-phosphate transaminase (isomerizing) (EC 2.6.1.16). Genes: GFPT1 (B5X3D1), LOC106563757 (A0A1S3L3E9), LOC106585600 (A0A1S3PIH4), LOC106604909 (A0A1S3RT71), LOC106611946 (A0A1S3SUV5)
  D-fructose 6-phosphate + L-glutamine = D-glucosamine 6-phosphate + L-glutamate [RHEA:13237]

Not placed at a step:
Other members. Genes: gfpt1 (A0A1S2X1N6), pgm3 (A0A1S2X4A4), gnpnat1 (A0A1S2X6D6)
